# Lus10006590.g targets

Organism: Linum usitatissimum
Source: PlantRegMap

Targets with a motif in a conserved element (222):
Lus10000693.g, Lus10000789.g, Lus10000829.g, Lus10000884.g, Lus10001691.g, Lus10002024.g, Lus10002025.g, Lus10002282.g, Lus10002752.g, Lus10002792.g, Lus10003202.g, Lus10003211.g, Lus10003330.g, Lus10003477.g, Lus10003619.g, Lus10003859.g, Lus10003944.g, Lus10004155.g, Lus10004400.g, Lus10004401.g, Lus10004542.g, Lus10004617.g, Lus10004670.g, Lus10004814.g, Lus10005044.g,
Lus10005164.g, Lus10005628.g, Lus10006551.g, Lus10006563.g, Lus10006620.g, Lus10006621.g, Lus10007138.g, Lus10007314.g, Lus10007319.g, Lus10007544.g, Lus10007744.g, Lus10007745.g, Lus10007888.g, Lus10007955.g, Lus10007976.g, Lus10008237.g, Lus10008459.g, Lus10009133.g, Lus10009417.g, Lus10009679.g, Lus10009717.g, Lus10009876.g, Lus10009877.g, Lus10010196.g, Lus10010200.g,
Lus10010274.g, Lus10010469.g, Lus10010828.g, Lus10010860.g, Lus10010878.g, Lus10011285.g, Lus10011527.g, Lus10011569.g, Lus10011580.g, Lus10011587.g, Lus10011797.g, Lus10011817.g, Lus10012033.g, Lus10012191.g, Lus10012294.g, Lus10012448.g, Lus10012458.g, Lus10012808.g, Lus10012962.g, Lus10013026.g, Lus10013488.g, Lus10013589.g, Lus10013778.g, Lus10013835.g, Lus10013904.g,
Lus10014061.g, Lus10014423.g, Lus10014831.g, Lus10014879.g, Lus10015193.g, Lus10015865.g, Lus10015933.g, Lus10015980.g, Lus10016156.g, Lus10016336.g, Lus10016474.g, Lus10016570.g, Lus10016846.g, Lus10016872.g, Lus10017306.g, Lus10017341.g, Lus10017682.g, Lus10017693.g, Lus10017708.g, Lus10017790.g, Lus10018268.g, Lus10018364.g, Lus10018428.g, Lus10018484.g, Lus10018583.g,
Lus10018623.g, Lus10018636.g, Lus10018676.g, Lus10018677.g, Lus10018769.g, Lus10018887.g, Lus10019093.g, Lus10019274.g, Lus10019295.g, Lus10019455.g, Lus10019493.g, Lus10019659.g, Lus10019672.g, Lus10019902.g, Lus10020228.g, Lus10020502.g, Lus10020607.g, Lus10020661.g, Lus10021180.g, Lus10021408.g, Lus10021495.g, Lus10021518.g, Lus10021622.g, Lus10021623.g, Lus10021839.g,
Lus10021963.g, Lus10021964.g, Lus10022222.g, Lus10022319.g, Lus10022418.g, Lus10022957.g, Lus10023043.g, Lus10023044.g, Lus10023938.g, Lus10024357.g, Lus10024644.g, Lus10025007.g, Lus10025058.g, Lus10025243.g, Lus10025306.g, Lus10025393.g, Lus10025502.g, Lus10025844.g, Lus10025856.g, Lus10026238.g, Lus10026458.g, Lus10026698.g, Lus10026817.g, Lus10026855.g, Lus10026888.g,
Lus10026907.g, Lus10027498.g, Lus10027521.g, Lus10027766.g, Lus10027786.g, Lus10027816.g, Lus10027872.g, Lus10027881.g, Lus10027891.g, Lus10028089.g, Lus10028266.g, Lus10028282.g, Lus10028419.g, Lus10028452.g, Lus10029263.g, Lus10029270.g, Lus10029448.g, Lus10029569.g, Lus10029576.g, Lus10030241.g, Lus10030307.g, Lus10030840.g, Lus10030881.g, Lus10031109.g, Lus10031488.g,
Lus10031735.g, Lus10031919.g, Lus10032430.g, Lus10032754.g, Lus10033636.g, Lus10033665.g, Lus10034322.g, Lus10034421.g, Lus10034461.g, Lus10034487.g, Lus10034554.g, Lus10035468.g, Lus10035819.g, Lus10036179.g, Lus10036250.g, Lus10036337.g, Lus10036529.g, Lus10036855.g, Lus10037030.g, Lus10037116.g, Lus10037283.g, Lus10037340.g, Lus10037387.g, Lus10038009.g, Lus10038065.g,
Lus10038089.g, Lus10038314.g, Lus10038481.g, Lus10038485.g, Lus10039074.g, Lus10039156.g, Lus10039253.g, Lus10039295.g, Lus10039304.g, Lus10039379.g, Lus10039857.g, Lus10040206.g, Lus10040223.g, Lus10040562.g, Lus10041256.g, Lus10041326.g, Lus10041350.g, Lus10041905.g, Lus10042083.g, Lus10042260.g, Lus10043123.g, Lus10043139.g
